nonaprenyl diphosphate biosynthesis II

Organism: Calotropis gigantea
Source: CgiganteaCyc enzyme list, placed on PMN pathways by enzyme name (computationally predicted pathway/genome database)

Reaction steps:
1. geranylgeranyl diphosphate + 5 3-methylbut-3-en-1-yl diphosphate => all-trans-nonaprenyl diphosphate + 5 diphosphate (EC 2.5.1.85; RXN-11486)
   enzyme: geranylgeranyl-diphosphate all-trans-nonaprenyl diphosphate synthase, encoded by CAL_G013556

Genes (1): CAL_G013556

Identifier: PWY-6520
Synonyms: solanesyl diphosphate biosynthesis; solanesyl pyrophosphate biosynthesis
Pathway class: Polyprenyl Biosynthesis
Linked pathways: (2E,6E)-farnesyl diphosphate -> trans, trans-farnesyl diphosphate biosynthesis
Evidence in the reference record: computational

Summary (from the reference record of this pathway):
Isoprenoids are among the most diverse and widely distributed natural compounds. They include both essential products (sterols, quinones, prenylated proteins, chlorophylls) and secondary metabolites (plant terpenoids and hormones) [PMID 15024605]. In this pathway all-trans-geranyl-geranyl diphosphate and multiple units of isopentenyl diphosphate (IPP) undergo a series of polymerizations to form a polyisoprenoid chain of nine units, known as all-trans-nonaprenyl diphosphate or solanesyl diphosphate. In most organisms, the enzyme that adds the isoprenyl units to form all-trans-nonaprenyl diphosphate prefers geranyl diphosphate, as described in nonaprenyl diphosphate biosynthesis I. However, the enzymes found in Arabidopsis thaliana were shown to prefer all-trans-geranyl-geranyl diphosphate [PMID 12437513]. Additional isoprenoid units are added to a maximal length that is determined by the specific synthase. Most organisms generate polyprenyl chains of predominantly one length. Once completed, the polyprenyl chain is incorporated into other molecules, such as quinones. However, the enzyme that attaches the polyprenyl chain to the quinone precursor molecule does not have a preference towards a particular length. Thus, the length of the polyprenyl chain in the mature quinone molecule is determined by the predominant polyprenyl diphosphate synthase enzyme of the organism. Quinones with nine isoprenyl units in the side chains are very common. They are the predominant form of plastoquinones, found in green plants and cyanobacteria, and are the major quinones in some large Gram-negative and Gram-positive genera, including the Pseudomonads and the Streptococci. Nine-isoprenyl quinones are also found in many animals, including the rat. Arabidopsis thaliana col possesses two alleles of solanesyl diphosphate synthases - SPS2 supplies the precursor of the plastoquinone side-chain, while SPS1 contributes to the biosynthesis of the ubiquinone side-chain [PMID 15784989]. A third view of the pathway (PWY-5805-ARA) shows FPP as the starting compound and explicitly depicts the intermediate compounds.
